CTP biosynthesis via de novo pathway in Amphritea atlantica

Class: Pyrimidine metabolism. Proteins placed by automatic annotation (unreviewed entries).

Sub-pathway: UDP from UMP (UMPK route)
Step 1 of 1: UMP kinase (EC 2.7.4.22). Genes: pyrH (SAMN03080615_03412, A0A1H9KAJ8)
  UMP + ATP = UDP + ADP [RHEA:24400]

Sub-pathway: CTP from UDP
Step 2 of 2: CTP synthase (glutamine hydrolyzing) (EC 6.3.4.2). Genes: pyrG (SAMN03080615_03397, A0A1H9K9E3)
  UTP + L-glutamine + ATP + H2O = CTP + L-glutamate + ADP + phosphate + 2 H(+) [RHEA:26426]
  L-glutamine + H2O = L-glutamate + NH4(+) [RHEA:15889]
  UTP + NH4(+) + ATP = CTP + ADP + phosphate + 2 H(+) [RHEA:16597]
